Lysine degradation - Candidiatus Paracoxiella cheracis
KEGG pathway cchr00310
Organism: Candidiatus Paracoxiella cheracis (Prokaryotes > Bacteria > other Gammaproteobacteria > Paracoxiella)
The steps and any description are KEGG's general ones. This genome's genes are matched to them by orthology.
Only part of this genome's gene assignments is listed here.
Class: Metabolism > Amino acid metabolism

## Reactions
* 5-Oxopentanoate <=> Glutarate. 5-Oxopentanoate + NAD+ + H2O <=> Glutarate + NADH + H+ (R02401, EC 1.2.1.20). Catalysed by succinate-semialdehyde dehydrogenase / glutarate-semialdehyde dehydrogenase: ACJMKR_06430.
* Crotonoyl-CoA => (S)-3-Hydroxybutanoyl-CoA. (S)-3-Hydroxybutanoyl-CoA <=> Crotonoyl-CoA + H2O (R03026, EC 4.2.1.17). Catalysed by 3-hydroxyacyl-CoA dehydrogenase / enoyl-CoA hydratase / 3-hydroxybutyryl-CoA epimerase: ACJMKR_04445.
* (S)-3-Hydroxybutanoyl-CoA <=> Acetoacetyl-CoA. (S)-3-Hydroxybutanoyl-CoA + NAD+ <=> Acetoacetyl-CoA + NADH + H+ (R01975, EC 1.1.1.35). Catalysed by 3-hydroxyacyl-CoA dehydrogenase / enoyl-CoA hydratase / 3-hydroxybutyryl-CoA epimerase: ACJMKR_04445.
* [Dihydrolipoyllysine-residue succinyltransferase] S-glutaryldihydrolipoyllysine => Glutaryl-CoA. Glutaryl-CoA + Enzyme N6-(dihydrolipoyl)lysine <=> CoA + [Dihydrolipoyllysine-residue succinyltransferase] S-glutaryldihydrolipoyllysine (R02571, EC 2.3.1.61). Catalysed by 2-oxoglutarate dehydrogenase E2 component (dihydrolipoamide succinyltransferase): odhB (ACJMKR_08745).
* Enzyme N6-(dihydrolipoyl)lysine => Enzyme N6-(lipoyl)lysine. Enzyme N6-(dihydrolipoyl)lysine + NAD+ <=> Enzyme N6-(lipoyl)lysine + NADH + H+ (R07618, EC 1.8.1.4). Catalysed by dihydrolipoyl dehydrogenase: lpdA (ACJMKR_09170).
